L-phenylalanine biosynthesis in Falsiruegeria mediterranea M17

Class: Amino-acid biosynthesis. Proteins placed by automatic annotation (unreviewed entries).

Sub-pathway: phenylpyruvate from prephenate
Step 1 of 1: prephenate dehydratase (EC 4.2.1.51). Genes: pheA (TRM7615_03852, A0A2R8CD73)
  prephenate + H(+) = 3-phenylpyruvate + CO2 + H2O [RHEA:21648]
